Organism: Oryza sativa aus subgroup

Inferred computationally, by protein orthology, from the curated rice pathway; names of forms and residue numbers follow that pathway's proteins.

Steps:

Reaction 1: Phenylalanine ammonia-lyase
Inputs: L-Phe
Outputs: NH3 + trans-cinnamate
Takes place in: cytosol
Catalysed by: Homologues of phenylalanine ammonia-lyase (LOC_OS04G43760.1), phenylalanine ammonia-lyase activity (EC 4.3.1.24)
Where:
  L-Phe = L-phenylalanine zwitterion
  trans-cinnamate = trans-cinnamic acid
  Homologues of phenylalanine ammonia-lyase (LOC_OS04G43760.1) = any of Os02t0626600-00, Os11t0708900-00
Follows, from another pathway: aromatic amino acid transferase

Members (2): Os02t0626600-00, Os11t0708900-00

Name of the pathway: Salicylate biosynthesis
Plant Reactome R-OKA-1119261; GO: salicylic acid biosynthetic process (GO:0009697)

Parent pathway: Secondary metabolism